Organism: Phyllostachys edulis
Source: MapMan bin assignment (PLAZA 5.0)

Genes assigned to this bin (2):
- PH02Gene10326
- PH02Gene45771

MapMan bin: Photosynthesis > photophosphorylation > photosystem I > LHC-I complex > component LHCa3
Identifier: 1.1.4.1.3
Parent bin: Photosynthesis > photophosphorylation > photosystem I > LHC-I complex
